16bestgem Undaria pinnatifida: genome-scale metabolic model of Undaria pinnatifida
A metabolic network built with AuReMe; subsystems are MetaCyc pathways.

The model has 2785 reactions, 3293 metabolites and 5637 genes. Metabolites by compartment: cytosol 3238, extracellular 55.

Subsystems (reactions, genes):
- Reactions with no subsystem: 1068, 3737
- palmitate biosynthesis II (type II fatty acid synthase): 31, 46
- PWY-8279: 28, 44
- tetradecanoate biosynthesis (mitochondria): 25, 30
- hydroxylated fatty acid biosynthesis (plants): 22, 34
- tRNA charging: 21, 119
- Ac/N-end rule pathway: 21, 27
- streptorubin B biosynthesis: 20, 30
- ultra-long-chain fatty acid biosynthesis: 20, 18
- mycolate biosynthesis: 18, 49
- protein N-glycosylation initial phase (eukaryotic): 16, 44
- very long chain fatty acid biosynthesis II: 16, 18
- heterolactic fermentation: 14, 89
- tRNA methylation (yeast): 14, 28
- Arg/N-end rule pathway (eukaryotic): 14, 27
- 2-methyl-branched fatty acid beta-oxidation: 14, 22
- purine nucleobases degradation II (anaerobic): 13, 27
- gluconeogenesis I: 12, 75
- Calvin-Benson-Bassham cycle: 12, 51
- gluconeogenesis III: 12, 75
- octanoyl-[acyl-carrier protein] biosynthesis (mitochondria, yeast): 12, 28
- Bifidobacterium shunt: 11, 68
- formaldehyde assimilation III (dihydroxyacetone cycle): 11, 57
- glycolysis I (from glucose 6-phosphate): 11, 75
- glycolysis III (from glucose): 11, 72
- phytosterol biosynthesis (plants): 10, 10
- folate transformations I: 10, 30
- Rubisco shunt: 10, 43
- plasmalogen biosynthesis I (aerobic): 10, 31
- glycolysis II (from fructose 6-phosphate): 10, 70
- C4 photosynthetic carbon assimilation cycle, PEPCK type: 10, 53
- mixed acid fermentation: 10, 51
- superpathway of pyrimidine deoxyribonucleotides de novo biosynthesis (E. coli): 10, 54
- methylaspartate cycle: 10, 43
- docosahexaenoate biosynthesis III (6-desaturase, mammals): 10, 29
- (4Z,7Z,10Z,13Z,16Z)-docosapentaenoate biosynthesis (6-desaturase): 10, 20
- C4 photosynthetic carbon assimilation cycle, NAD-ME type: 9, 54
- 24-epi-campesterol, fucosterol, and clionasterol biosynthesis (diatoms): 9, 10
- methylerythritol phosphate pathway II: 9, 18
- methylerythritol phosphate pathway I: 9, 18
- glycolysis IV (plant cytosol): 9, 61
- gluconeogenesis II (Methanobacterium thermoautotrophicum): 9, 72
- pyridoxal 5'-phosphate salvage II (plants): 9, 8
- folate transformations II: 9, 33
- L-arginine biosynthesis II (acetyl cycle): 9, 29
- flavin biosynthesis I (bacteria and plants): 9, 19
- flavin biosynthesis III (fungi): 9, 19
- palmitoleate biosynthesis I (from (5Z)-dodec-5-enoate): 9, 18
- inositol diphosphates biosynthesis: 8, 13
- TCA cycle III (animals): 8, 22
- N10-formyl-tetrahydrofolate biosynthesis: 8, 33
- L-arginine biosynthesis III (via N-acetyl-L-citrulline): 8, 29
- pyrimidine deoxyribonucleotides de novo biosynthesis I: 8, 54
- phytate degradation II: 8, 2
- isoprene biosynthesis II (engineered): 7, 21
- mevalonate pathway I: 7, 21
- anaerobic energy metabolism (invertebrates, mitochondrial): 7, 38
- C20 prostanoid biosynthesis: 7, 44
- formaldehyde assimilation II (assimilatory RuMP Cycle): 7, 34
- TCA cycle I (prokaryotic): 7, 21
- TCA cycle II (plants and fungi): 7, 22
- glycolysis V (Pyrococcus): 7, 44
- superpathway of glucose and xylose degradation: 7, 53
- formaldehyde assimilation I (serine pathway): 7, 31
- Entner-Doudoroff pathway I: 7, 47
- 3-hydroxypropanoate/4-hydroxybutanate cycle: 7, 72
- adenosine nucleotides degradation I: 7, 32
- L-lysine biosynthesis VI: 7, 12
- L-lysine biosynthesis I: 7, 16
- reductive TCA cycle I: 7, 20
- L-histidine biosynthesis: 7, 7
- pyrimidine deoxyribonucleotides biosynthesis from CTP: 7, 45
- pyrimidine deoxyribonucleotides de novo biosynthesis III: 7, 49
- flavin biosynthesis II (archaea): 7, 18
- (S)-lactate fermentation to propanoate, acetate and hydrogen: 7, 32
- pheomelanin biosynthesis: 7, 1
- mevalonate pathway IV (archaea): 6, 20
- mevalonate pathway II (archaea): 6, 20
- cholesterol biosynthesis II (via 24,25-dihydrolanosterol): 6, 9
- cholesterol biosynthesis (plants, early side-chain reductase): 6, 10
- L-valine degradation I: 6, 31
- pentose phosphate pathway (non-oxidative branch) II: 6, 30
- glutathione-mediated detoxification I: 6, 77
- ABH and Lewis epitopes biosynthesis from type 1 precursor disaccharide: 6, 4
- 2-carboxy-1,4-naphthoquinol biosynthesis: 6, 7
- L-leucine degradation I: 6, 41
- TCA cycle VIII (Chlamydia): 6, 24
- glycerol degradation to butanol: 6, 42
- sphingolipid biosynthesis (plants): 6, 11
- 3-phosphoinositide degradation: 6, 34
- phenylpropanoid biosynthesis: 6, 8
- anaerobic energy metabolism (invertebrates, cytosol): 6, 32
- L-isoleucine biosynthesis I (from threonine): 6, 11
- fatty acid beta-oxidation I: 6, 31
- L-citrulline biosynthesis: 6, 14
- L-lysine biosynthesis II: 6, 11
- L-lysine biosynthesis III: 6, 10
- UMP biosynthesis I: 6, 14
- heme degradation I: 6, 31
- L-glutamine biosynthesis III: 6, 11
- TCA cycle V (2-oxoglutarate synthase): 6, 17
- TCA cycle IV (2-oxoglutarate decarboxylase): 6, 17
- diacylglycerol and triacylglycerol biosynthesis: 6, 68
- ethylene biosynthesis III (microbes): 6, 33
- stachyose degradation: 6, 23
- photorespiration: 6, 38
- tetrapyrrole biosynthesis I (from glutamate): 6, 23
- NAD de novo biosynthesis I (from aspartate): 6, 10
- NAD de novo biosynthesis IV (anaerobic): 6, 10
- thiamine salvage IV (yeast): 6, 8
- pyridoxal 5'-phosphate salvage I: 6, 7
- 3,8-divinyl-chlorophyllide a biosynthesis III (aerobic, light independent): 6, 18
- 3,8-divinyl-chlorophyllide a biosynthesis I (aerobic, light-dependent): 6, 18
- serotonin degradation: 6, 54
- molybdopterin biosynthesis: 6, 13
- 8-oxo-(d)GTP detoxification II: 6, 8
- cholesterol biosynthesis (diatoms): 6, 10
- 3-phosphoinositide biosynthesis: 5, 53
- L-isoleucine degradation I: 5, 18
- mevalonate pathway III (archaea): 5, 18
- phosphatidate biosynthesis (yeast): 5, 32
- 1,3-propanediol biosynthesis (engineered): 5, 32
- procollagen hydroxylation and glycosylation: 5, 22
- pentose phosphate pathway (non-oxidative branch): 5, 16
- choline biosynthesis I: 5, 14
- phosphatidylcholine biosynthesis II: 5, 13
- arsenic detoxification (mammals): 5, 0
- cis-vaccenate biosynthesis: 5, 18
- complex N-linked glycan biosynthesis (vertebrates): 5, 33
- chorismate biosynthesis from 3-dehydroquinate: 5, 7
- 1D-myo-inositol hexakisphosphate biosynthesis II (mammalian): 5, 15
- 1D-myo-inositol hexakisphosphate biosynthesis I (from Ins(1,4,5)P3): 5, 6
- 1D-myo-inositol hexakisphosphate biosynthesis V (from Ins(1,3,4)P3): 5, 11
- ethylene biosynthesis V (engineered): 5, 22
- 1-butanol autotrophic biosynthesis (engineered): 5, 37
- Entner-Doudoroff pathway III (semi-phosphorylative): 5, 32
- sphingolipid biosynthesis (yeast): 5, 5
- fatty acid elongation -- saturated: 5, 21
- vitamin E biosynthesis (tocopherols): 5, 11
- 5-oxo-L-proline metabolism: 5, 11
- reductive glycine pathway of autotrophic CO2 fixation: 5, 19
- L-ornithine biosynthesis I: 5, 16
- fatty acid beta-oxidation VI (peroxisome): 5, 28
- fatty acid beta-oxidation II (peroxisome): 5, 28
- inosine-5'-phosphate biosynthesis II: 5, 4
- 5-aminoimidazole ribonucleotide biosynthesis I: 5, 23
- mitochondrial NADPH production (yeast): 5, 41
- L-tryptophan biosynthesis: 5, 8
- L-Ndelta-acetylornithine biosynthesis: 5, 12
- urea cycle: 5, 16
- UMP biosynthesis III: 5, 13
- UMP biosynthesis II: 5, 13
- 3-hydroxypropanoate cycle: 5, 57
- type I lipoteichoic acid biosynthesis (S. aureus): 5, 34
- pyrimidine deoxyribonucleotides de novo biosynthesis IV: 5, 33
- partial TCA cycle (obligate autotrophs): 5, 13
- UTP and CTP dephosphorylation I: 5, 29
- L-methionine biosynthesis II (plants): 5, 9
- sucrose biosynthesis I (from photosynthesis): 5, 45
- folate polyglutamylation: 5, 18
- sucrose degradation II (sucrose synthase): 5, 26
- incomplete reductive TCA cycle: 5, 17
- ppGpp biosynthesis: 5, 28
- sucrose biosynthesis II: 5, 25
- UDP-N-acetyl-D-glucosamine biosynthesis II: 5, 40
- starch biosynthesis: 5, 14
- glutathione-mediated detoxification II: 5, 85
- 3,8-divinyl-chlorophyllide a biosynthesis II (anaerobic): 5, 12
- hydrogen sulfide biosynthesis II (mammalian): 5, 10
- C4 photosynthetic carbon assimilation cycle, NADP-ME type: 5, 34
- 4-amino-2-methyl-5-diphosphomethylpyrimidine biosynthesis II: 5, 10
- spermine and spermidine degradation II: 5, 1
- caffeine degradation III (bacteria, via demethylation): 5, 3
- cholesterol biosynthesis (algae, late side-chain reductase): 5, 8
- starch degradation II: 5, 12
- docosahexaenoate biosynthesis I (lower eukaryotes): 5, 19
- ceramide and sphingolipid recycling and degradation (yeast): 5, 15
- protein ubiquitination: 5, 354
- stearate biosynthesis IV: 5, 23
- stearate biosynthesis II (bacteria and plants): 5, 23
- aliphatic glucosinolate biosynthesis, side chain elongation cycle: 5, 0
- anandamide biosynthesis I: 5, 26
- palmitoyl ethanolamide biosynthesis: 5, 36
- ubiquinol-10 biosynthesis (eukaryotic): 5, 22
- D-myo-inositol (1,4,5)-trisphosphate biosynthesis: 4, 38
- L-tryptophan degradation X (mammalian, via tryptamine): 4, 61
- chitin degradation to ethanol: 4, 11
- vitamin K-epoxide cycle: 4, 6
- aerobic respiration II (cytochrome c) (yeast): 4, 29
- aerobic respiration I (cytochrome c): 4, 36
- ascorbate recycling (cytosolic): 4, 10
- PWY1ZNC-1: 4, 10
- phosphopantothenate biosynthesis I: 4, 10
- ubiquinol-8 biosynthesis (prokaryotic): 4, 6
- ubiquinol-9 biosynthesis (eukaryotic): 4, 21
- heparan sulfate biosynthesis: 4, 17
- biosynthesis of Lewis epitopes (H. pylori): 4, 7
- gala-series glycosphingolipids biosynthesis: 4, 36
- 1D-myo-inositol hexakisphosphate biosynthesis IV (Dictyostelium): 4, 13
- L-selenocysteine biosynthesis II (archaea and eukaryotes): 4, 11
- photosynthetic 3-hydroxybutanoate biosynthesis (engineered): 4, 26
- ketogenesis: 4, 20
- PWY66-429: 4, 23
- tRNA processing: 4, 13
- phospholipases: 4, 25
- phosphatidate metabolism, as a signaling molecule: 4, 16
- flavonoid di-C-glucosylation: 4, 5
- NADH repair: 4, 3
- purine nucleobases degradation I (anaerobic): 4, 12
- S-methyl-5-thio-alpha-D-ribose 1-phosphate degradation I: 4, 16
- formaldehyde oxidation I: 4, 14
- L-valine biosynthesis: 4, 10
- L-isoleucine biosynthesis III: 4, 10
- L-isoleucine biosynthesis II: 4, 13
- L-glutamate degradation V (via hydroxyglutarate): 4, 24
- adenosine nucleotides degradation II: 4, 25
- inosine-5'-phosphate biosynthesis I: 4, 3
- 5-aminoimidazole ribonucleotide biosynthesis II: 4, 23
- superpathway of 5-aminoimidazole ribonucleotide biosynthesis: 4, 23
- D-galactose degradation I (Leloir pathway): 4, 21
- glycogen degradation I: 4, 17
- L-arginine degradation VI (arginase 2 pathway): 4, 12
- L-arginine biosynthesis I (via L-ornithine): 4, 15
- L-arginine biosynthesis IV (archaebacteria): 4, 15
- indole-3-acetate biosynthesis II: 4, 18
- grixazone biosynthesis: 4, 6
- biotin-carboxyl carrier protein assembly: 4, 21
- L-phenylalanine biosynthesis II: 4, 6
- reactive oxygen species degradation: 4, 36
- L-tyrosine biosynthesis II: 4, 3
- TCA cycle VI (Helicobacter): 4, 11
- glyoxylate cycle: 4, 12
- TCA cycle VII (acetate-producers): 4, 11
- L-methionine biosynthesis I: 4, 10
- homocysteine and cysteine interconversion: 4, 10
- pyrimidine deoxyribonucleotide phosphorylation: 4, 24
- coenzyme A biosynthesis II (eukaryotic): 4, 11
- coenzyme A biosynthesis I (prokaryotic): 4, 11
- diphthamide biosynthesis II (eukaryotes): 4, 15
- dTDP-L-rhamnose biosynthesis: 4, 14
- pyrimidine deoxyribonucleotides de novo biosynthesis II: 4, 48
- formaldehyde oxidation VII (THF pathway): 4, 11
- reductive TCA cycle II: 4, 14
- pyruvate fermentation to propanoate I: 4, 25
- superpathway of glyoxylate cycle and fatty acid degradation: 4, 15
- L-ascorbate biosynthesis I (L-galactose pathway): 4, 11
- guanosine ribonucleotides de novo biosynthesis: 4, 39
- NAD/NADP-NADH/NADPH cytosolic interconversion (yeast): 4, 12
- UDP-N-acetyl-D-galactosamine biosynthesis II: 4, 29
- L-ornithine biosynthesis II: 4, 10
- L-proline biosynthesis I: 4, 6
- 6-hydroxymethyl-dihydropterin diphosphate biosynthesis I: 4, 4
- toxoflavin biosynthesis: 4, 9
- guanosine nucleotides degradation II: 4, 25
- NAD(P)/NADPH interconversion: 4, 39
- NAD salvage pathway V (PNC V cycle): 4, 8
- NAD biosynthesis from 2-amino-3-carboxymuconate semialdehyde: 4, 8
- pyridine nucleotide cycling (plants): 4, 20
- NAD salvage pathway I (PNC VI cycle): 4, 7
- thiamine formation from pyrithiamine and oxythiamine (yeast): 4, 4
- PWY-8187: 4, 8
- L-phenylalanine degradation IV (mammalian, via side chain): 4, 32
- glycogen biosynthesis III (from alpha-maltose 1-phosphate): 4, 23
- heme b biosynthesis I (aerobic): 4, 13
- methylsalicylate degradation: 4, 5
- noradrenaline and adrenaline degradation: 4, 3
- dicranin biosynthesis: 4, 4
- very long chain fatty acid biosynthesis I: 4, 19
- seleno-amino acid biosynthesis (plants): 4, 15
- icosapentaenoate biosynthesis V (8-desaturase, lower eukaryotes): 4, 17
- juniperonate biosynthesis: 4, 17
- icosapentaenoate biosynthesis III (8-desaturase, mammals): 4, 17
- lipoate biosynthesis and incorporation (yeast): 4, 21
- theophylline degradation: 4, 2
- NADPH repair (eukaryotes): 4, 3
- (9Z)-tricosene biosynthesis: 4, 16
- zymosterol biosynthesis: 4, 4
- phospholipid remodeling (phosphatidylethanolamine, yeast): 4, 54
- vitamin E biosynthesis (tocotrienols): 4, 3
- monoacylglycerol metabolism (yeast): 4, 43
- sterol:steryl ester interconversion (yeast): 4, 4
- arachidonate biosynthesis IV (8-detaturase, lower eukaryotes): 4, 18
- sciadonate biosynthesis: 4, 18
- arachidonate biosynthesis V (8-detaturase, mammals): 4, 18
- gondoate biosynthesis (anaerobic): 4, 21
- plasmalogen degradation: 4, 3
- pentachlorophenol degradation: 4, 38
- anandamide biosynthesis II: 4, 14
- 2-arachidonoylglycerol biosynthesis: 4, 12
- phytate degradation I: 4, 9
- stearate biosynthesis I (animals and fungi): 4, 22
- phytol degradation: 4, 56
- propanoate fermentation to 2-methylbutanoate: 3, 7
- glutathione-peroxide redox reactions: 3, 22
- L-carnitine biosynthesis: 3, 12
- cholesterol biosynthesis I: 3, 6
- photosynthesis light reactions: 3, 8
- NADPH to cytochrome c oxidase via plastocyanin: 3, 8
- 2-oxoisovalerate decarboxylation to isobutanoyl-CoA: 3, 9
- phycoerythrobilin biosynthesis I: 3, 4
- phycourobilin biosynthesis: 3, 4
- pentose phosphate pathway (partial): 3, 9
- L-lysine biosynthesis IV: 3, 7
- L-leucine biosynthesis: 3, 7
- ubiquinol-8 biosynthesis (eukaryotic): 3, 6
- phosphatidylcholine biosynthesis III: 3, 3
- phosphatidylcholine biosynthesis IV: 3, 3
- phosphatidylcholine biosynthesis V: 3, 4
- ubiquinol-9 biosynthesis (prokaryotic): 3, 21
- fatty acid biosynthesis initiation I: 3, 17
- phosphatidylcholine acyl editing: 3, 48
- complex N-linked glycan biosynthesis (plants): 3, 3
- i antigen and I antigen biosynthesis: 3, 3
- terminal O-glycans residues modification (via type 2 precursor disaccharide): 3, 3
- trans-lycopene biosynthesis II (oxygenic phototrophs and green sulfur bacteria): 3, 8
- L-phenylalanine degradation III: 3, 27
- D-myo-inositol (1,3,4)-trisphosphate biosynthesis: 3, 9
- D-myo-inositol (3,4,5,6)-tetrakisphosphate biosynthesis: 3, 7
- D-myo-inositol (1,4,5,6)-tetrakisphosphate biosynthesis: 3, 7
- 1D-myo-inositol hexakisphosphate biosynthesis III (Spirodela polyrrhiza): 3, 7
- phosphatidylethanolamine biosynthesis II: 3, 13
- type IV lipoteichoic acid biosynthesis (S. pneumoniae): 3, 15
- phosphatidylcholine biosynthesis I: 3, 20
- choline biosynthesis III: 3, 11
- UDP-alpha-D-glucuronate biosynthesis (from myo-inositol): 3, 4
- superpathway of phospholipid biosynthesis II (plants): 3, 3
- 2-oxoglutarate decarboxylation to succinyl-CoA: 3, 10
- Entner-Doudoroff pathway II (non-phosphorylative): 3, 18
- ceramide de novo biosynthesis: 3, 7
- D-myo-inositol (1,4,5)-trisphosphate degradation: 3, 15
- beta-(1,4)-mannan degradation: 3, 9
- L-asparagine degradation III (mammalian): 3, 11
- urate conversion to allantoin I: 3, 5
- flavonoid biosynthesis: 3, 5
- naringenin biosynthesis (engineered): 3, 5
- plastoquinol-9 biosynthesis I: 3, 11
- drosopterin and aurodrosopterin biosynthesis: 3, 7
- L-histidine degradation III: 3, 6
- gamma-glutamyl cycle: 3, 8
- pentose phosphate pathway (oxidative branch) I: 3, 17
- ethanol degradation II: 3, 36
- ethanol degradation IV: 3, 19
- pyruvate fermentation to isobutanol (engineered): 3, 5
- L-isoleucine biosynthesis IV: 3, 8
- oleate beta-oxidation: 3, 16
- fatty acid beta-oxidation (peroxisome, yeast): 3, 13
- S-adenosyl-L-methionine cycle II: 3, 5
- glyphosate degradation III: 3, 13
- (aminomethyl)phosphonate degradation: 3, 13
- adenosine ribonucleotides de novo biosynthesis: 3, 44
- adenosine deoxyribonucleotides de novo biosynthesis II: 3, 26
- putrescine biosynthesis II: 3, 4
- L-arginine degradation IV (arginine decarboxylase/agmatine deiminase pathway): 3, 4
- inosine-5'-phosphate biosynthesis III: 3, 3
- L-alanine degradation II (to D-lactate): 3, 20
- superpathway of fermentation (Chlamydomonas reinhardtii): 3, 27
- L-arginine degradation I (arginase pathway): 3, 11
- nitric oxide biosynthesis II (mammals): 3, 10
- dipicolinate biosynthesis: 3, 7
- ectoine biosynthesis: 3, 6
- L-homoserine biosynthesis: 3, 5
- glyoxylate assimilation: 3, 44
- cardiolipin biosynthesis I: 3, 8
- CDP-diacylglycerol biosynthesis I: 3, 35
- chitin biosynthesis: 3, 18
- chondroitin sulfate biosynthesis: 3, 17
- L-phenylalanine biosynthesis I: 3, 10
- L-tyrosine biosynthesis I: 3, 8
- L-tyrosine biosynthesis III: 3, 3
- UTP and CTP de novo biosynthesis: 3, 28
- UTP and CTP dephosphorylation II: 3, 7
- taurine biosynthesis II: 3, 4
- taurine biosynthesis I: 3, 2
- pyrimidine ribonucleosides salvage I: 3, 19
- nucleoside and nucleotide degradation (archaea): 3, 16
- Fe(II) oxidation: 3, 32
- PWY-5386-1: 3, 15
- guanosine deoxyribonucleotides de novo biosynthesis II: 3, 26
- dTMP de novo biosynthesis (mitochondrial): 3, 12
- tetrahydrofolate biosynthesis: 3, 7
- diphthamide biosynthesis I (archaea): 3, 10
- pyridoxal 5'-phosphate biosynthesis I: 3, 9
- thiazole component of thiamine diphosphate biosynthesis I: 3, 10
- methyl ketone biosynthesis (engineered): 3, 21
- stellatic acid biosynthesis: 3, 111
- formate assimilation into 5,10-methylenetetrahydrofolate: 3, 10
- reductive acetyl coenzyme A pathway I (homoacetogenic bacteria): 3, 10
- bisabolene biosynthesis (engineered): 3, 112
- all-trans-farnesol biosynthesis: 3, 112
- mannitol cycle: 3, 6
- sucrose degradation III (sucrose invertase): 3, 12
- sucrose degradation IV (sucrose phosphorylase): 3, 16
- D-sorbitol degradation I: 3, 8
- GABA shunt: 3, 6
- nicotine degradation I (pyridine pathway): 3, 6
- PWY-8346: 3, 5
- D-galactose detoxification: 3, 18
- glycine cleavage: 3, 13
- glycine biosynthesis II: 3, 13
- glucose and glucose-1-phosphate degradation: 3, 20
- glycogen degradation II: 3, 14
- L-ascorbate biosynthesis IV (animals, D-glucuronate pathway): 3, 9
- D-glucuronate degradation I: 3, 6
- PWY-8142: 3, 11
- glycogen biosynthesis I (from ADP-D-Glucose): 3, 10
- glycogen biosynthesis II (from UDP-D-Glucose): 3, 10
- glycine betaine degradation I: 3, 6
- glycine betaine degradation III: 3, 6
- 6-hydroxymethyl-dihydropterin diphosphate biosynthesis IV (Plasmodium): 3, 3
- 6-hydroxymethyl-dihydropterin diphosphate biosynthesis III (Chlamydia): 3, 8
- guanosine nucleotides degradation III: 3, 22
- heme b biosynthesis II (oxygen-independent): 3, 7
- inosine 5'-phosphate degradation: 3, 28
- nicotine biosynthesis: 3, 6
- superpathway of nicotine biosynthesis: 3, 6
- UDP-N-acetyl-D-glucosamine biosynthesis I: 3, 22
- UDP-N-acetyl-D-galactosamine biosynthesis III: 3, 19
- leukotriene biosynthesis: 3, 9
- GDP-mannose biosynthesis: 3, 12
- L-dopa and L-dopachrome biosynthesis: 3, 1
- myo-, chiro- and scyllo-inositol degradation: 3, 10
- NAD salvage pathway II (PNC IV cycle): 3, 4
- aerobic respiration III (alternative oxidase pathway): 3, 32
- peptidoglycan recycling I: 3, 9
- tetrapyrrole biosynthesis II (from glycine): 3, 8
- L-proline biosynthesis III: 3, 6
- coenzyme A biosynthesis III (archaea): 3, 10
- L-serine biosynthesis I: 3, 5
- cardiolipin biosynthesis III: 3, 7
- cardiolipin biosynthesis II: 3, 7
- phenylethanol biosynthesis: 3, 37
- succinate to cytochrome c oxidase via plastocyanin: 3, 9
- heme b biosynthesis V (aerobic): 3, 6
- methylhalides biosynthesis (plants): 3, 4
- 8-oxo-(d)GTP detoxification I: 3, 3
- dermatan sulfate biosynthesis: 3, 2
- assimilatory sulfate reduction III: 3, 9
- xyloglucan degradation II (exoglucanase): 3, 8
- L-ascorbate degradation III: 3, 6
- NADH repair (prokaryotes): 3, 2
- NADPH repair (prokaryotes): 3, 2
- docosahexaenoate biosynthesis IV (4-desaturase, mammals): 3, 10
- ergosterol biosynthesis II: 3, 4
- ubiquinol-6 biosynthesis from 4-aminobenzoate (yeast): 3, 6
- phospholipid remodeling (phosphatidylcholine, yeast): 3, 45
- hypoglycin biosynthesis: 3, 3
- triacylglycerol degradation: 3, 35
- (4Z,7Z,10Z,13Z,16Z)-docosa-4,7,10,13,16-pentaenoate biosynthesis II (4-desaturase): 3, 9
- sulfide oxidation IV (metazoa): 3, 15
- phospholipid desaturation: 3, 2
- heme b biosynthesis IV (Gram-positive bacteria): 3, 12
- protein S-nitrosylation and denitrosylation: 3, 2
- arsenic detoxification (yeast): 3, 5
- arsenate detoxification I: 3, 8
- succinate to chytochrome c oxidase via cytochrome c6: 3, 9
- formaldehyde oxidation II (glutathione-dependent): 3, 3
- guanosine nucleotides degradation I: 3, 20
- 9-lipoxygenase and 9-allene oxide synthase pathway: 3, 6
- sucrose degradation V (sucrose alpha-glucosidase): 3, 16
- ubiquinol-6 biosynthesis from 4-hydroxybenzoate (eukaryotic): 3, 6
- ubiquinol-7 biosynthesis (eukaryotic): 3, 6
- ubiquinol-7 biosynthesis (prokaryotic): 3, 6
- ubiquinol-10 biosynthesis (prokaryotic): 3, 21
- sphingosine and sphingosine-1-phosphate metabolism: 3, 16
- pyruvate decarboxylation to acetyl CoA: 3, 24
- H. pylori 26695 O-antigen biosynthesis: 3, 3
- L-tyrosine degradation III: 3, 24
- (S)-reticuline biosynthesis I: 3, 17
- dopamine degradation: 3, 12
- 2'-deoxymugineic acid phytosiderophore biosynthesis: 2, 3
- glycerol-3-phosphate shuttle: 2, 9
- Spodoptera littoralis pheromone biosynthesis: 2, 4
- even iso-branched-chain fatty acid biosynthesis: 2, 11
- phytochromobilin biosynthesis: 2, 2
- butanol and isobutanol biosynthesis (engineered): 2, 2
- assimilatory sulfate reduction I: 2, 3
- ascorbate glutathione cycle: 2, 7
- L-lysine degradation II (L-pipecolate pathway): 2, 4
- L-lysine biosynthesis V: 2, 6
- L-lysine degradation XI (mammalian): 2, 4
- L-lysine degradation V: 2, 5
- phosphopantothenate biosynthesis III (archaebacteria): 2, 7
- 3-methylbutanol biosynthesis (engineered): 2, 2
- 2-amino-3-carboxymuconate semialdehyde degradation to glutaryl-CoA: 2, 3
- 2-methylcitrate cycle I: 2, 6
- 2-methylcitrate cycle II: 2, 6
- alkylnitronates degradation: 2, 11
- cobalamin salvage (eukaryotic): 2, 4
- wax esters biosynthesis II: 2, 23
- protein O-mannosylation III (mammals, core M3): 2, 8
- protein O-mannosylation I (yeast): 2, 8
- protein O-mannosylation II (mammals, core M1 and core M2): 2, 8
- mucin core 1 and core 2 O-glycosylation: 2, 7
- stachyose biosynthesis: 2, 4
- lychnose and isolychnose biosynthesis: 2, 4
- stellariose and mediose biosynthesis: 2, 4
- glycosaminoglycan-protein linkage region biosynthesis: 2, 17
- galactolipid biosynthesis I: 2, 12
- plastoquinol-9 biosynthesis II: 2, 5
- tRNA splicing I: 2, 13
- cell-surface glycoconjugate-linked phosphocholine biosynthesis: 2, 14
- GDP-L-fucose biosynthesis II (from L-fucose): 2, 3
- poly(ribitol phosphate) wall teichoic acid biosynthesis II (S. aureus): 2, 2
- poly(ribitol phosphate) wall teichoic acid biosynthesis I (B. subtilis): 2, 2
- L-selenocysteine biosynthesis I (bacteria): 2, 9
- anteiso-branched-chain fatty acid biosynthesis: 2, 11
- odd iso-branched-chain fatty acid biosynthesis: 2, 11
- 3-dehydroquinate biosynthesis I: 2, 11
- ethylmalonyl-CoA pathway: 2, 7
- acetyl-CoA fermentation to butanoate: 2, 7
- ketolysis: 2, 13
- superpathway of fatty acid biosynthesis initiation (E. coli): 2, 15
- fructose 2,6-bisphosphate biosynthesis: 2, 10
- D-myo-inositol-5-phosphate metabolism: 2, 23
- phosphatidylcholine resynthesis via glycerophosphocholine: 2, 10
- protein N-glycosylation processing phase (plants and animals): 2, 4
- chitin degradation I (archaea): 2, 7
- (1,4)-beta-D-xylan degradation: 2, 94
- urate conversion to allantoin III: 2, 1
- urate conversion to allantoin II: 2, 1
- rosmarinic acid biosynthesis I: 2, 8
- coumarins biosynthesis (engineered): 2, 1
- xanthohumol biosynthesis: 2, 4
- L-tyrosine degradation I: 2, 15
- erythro-tetrahydrobiopterin biosynthesis I: 2, 2
- threo-tetrahydrobiopterin biosynthesis: 2, 2
- ethylene biosynthesis I (plants): 2, 2
- S-methyl-5'-thioadenosine degradation I: 2, 2
- hopanoid biosynthesis (bacteria): 2, 1
- diploterol and cycloartenol biosynthesis: 2, 1
- superpathway of glycolysis and the Entner-Doudoroff pathway: 2, 7
- ethanol degradation III: 2, 17
- 2-deoxy-D-ribose degradation II: 2, 7
- pyruvate fermentation to (S)-acetoin: 2, 1
- pyruvate fermentation to (R)-acetoin I: 2, 1
- pyruvate fermentation to butanoate: 2, 15
- 2-methylpropene degradation: 2, 15
- (R)- and (S)-3-hydroxybutanoate biosynthesis (engineered): 2, 15
- L-lysine fermentation to acetate and butanoate: 2, 9
- pyruvate fermentation to butanol I: 2, 15
- crotonate fermentation (to acetate and cyclohexane carboxylate): 2, 15
- methyl tert-butyl ether degradation: 2, 15
- pyruvate fermentation to butanol II (engineered): 2, 15
- glutaryl-CoA degradation: 2, 15
- pyruvate fermentation to hexanol (engineered): 2, 15
- L-cysteine biosynthesis I: 2, 8
- mycobactin biosynthesis: 2, 2
- 4-aminobenzoate biosynthesis: 2, 4
- purine ribonucleosides degradation: 2, 9
- adenine and adenosine salvage III: 2, 9
- L-methionine degradation I (to L-homocysteine): 2, 3
- adenine salvage: 2, 3
- sulfate activation for sulfonation: 2, 7
- adenosine deoxyribonucleotides de novo biosynthesis: 2, 26
- L-arginine degradation III (arginine decarboxylase/agmatinase pathway): 2, 2
- putrescine biosynthesis I: 2, 2
- PWY-8188: 2, 16
- acetylene degradation: 2, 22
- ethanolamine utilization: 2, 22
- trehalose degradation VI (periplasmic): 2, 9
- flavonoid biosynthesis (in equisetum): 2, 4
- spermidine biosynthesis III: 2, 6
- L-arginine degradation VII (arginase 3 pathway): 2, 7
- putrescine biosynthesis III: 2, 13
- L-tryptophan degradation VI (via tryptamine): 2, 14
- psilocybin biosynthesis: 2, 10
- L-aspartate degradation II: 2, 11
- platensimycin biosynthesis: 2, 5
- spermidine biosynthesis II: 2, 5
- 3-dehydroquinate biosynthesis II (archaea): 2, 5
- L-methionine biosynthesis IV: 2, 5
- norspermidine biosynthesis: 2, 5
- cremeomycin biosynthesis: 2, 5
- choline degradation I: 2, 6
- glycine betaine biosynthesis I (Gram-negative bacteria): 2, 6
- uracil degradation I (reductive): 2, 3
- L-isoleucine biosynthesis V: 2, 6
- superoxide radicals degradation: 2, 15
- CMP phosphorylation: 2, 22
- L-cysteine biosynthesis III (from L-homocysteine): 2, 6
- pyrimidine deoxyribonucleosides salvage: 2, 12
- pyrimidine deoxyribonucleosides degradation: 2, 8
- pyrimidine ribonucleosides degradation: 2, 8
- methylglyoxal degradation VI: 2, 10
- ribitol degradation: 2, 2
- xylitol degradation: 2, 9
- purine deoxyribonucleosides salvage: 2, 20
- biotin biosynthesis from 8-amino-7-oxononanoate I: 2, 5
- guanosine deoxyribonucleotides de novo biosynthesis I: 2, 26
- leucopelargonidin and leucocyanidin biosynthesis: 2, 1
- dolichol and dolichyl phosphate biosynthesis: 2, 2
- dTDP-L-daunosamine biosynthesis: 2, 7
- dTDP-4-O-demethyl-beta-L-noviose biosynthesis: 2, 7
- dTDP-N-acetylthomosamine biosynthesis: 2, 9
- thiazole component of thiamine diphosphate biosynthesis II: 2, 5
- enterobactin biosynthesis: 2, 1
- polyphosphate metabolism: 2, 4
- flavin biosynthesis IV (mammalian): 2, 8
- methyl phomopsenoate biosynthesis: 2, 12
- nitrate reduction II (assimilatory): 2, 8
- iron reduction and absorption: 2, 24
- trans, trans-farnesyl diphosphate biosynthesis: 2, 111
- 4-aminobutanoate degradation II: 2, 2
- 4-aminobutanoate degradation I: 2, 2
- 4-aminobutanoate degradation III: 2, 2
- 4-aminobutanoate degradation V: 2, 5
- L-ascorbate biosynthesis VII (plants, D-galacturonate pathway): 2, 5
- lacto-series glycosphingolipids biosynthesis: 2, 5
- pectin degradation II: 2, 1
- tetrahydrofolate salvage from 5,10-methenyltetrahydrofolate: 2, 6
- GDP-D-rhamnose biosynthesis: 2, 3
- GDP-6-deoxy-D-talose biosynthesis: 2, 3
- alginate biosynthesis II (bacterial): 2, 16
- alginate biosynthesis I (algal): 2, 16
- UDP-alpha-D-glucose biosynthesis I: 2, 14
- trehalose degradation II (cytosolic): 2, 12
- GDP-glucose biosynthesis: 2, 12
- trehalose degradation V: 2, 12
- sorbitol biosynthesis II: 2, 9
- L-glutamate degradation XI (reductive Stickland reaction): 2, 9
- ammonia assimilation cycle II: 2, 12
- ammonia assimilation cycle I: 2, 12
- glutathione biosynthesis: 2, 4
- glycerol degradation I: 2, 8
- creatine biosynthesis: 2, 4
- D-xylose degradation IV: 2, 3
- L-arabinose degradation IV: 2, 3
- glycolate and glyoxylate degradation II: 2, 2
- glycerophosphodiester degradation: 2, 18
- glycine betaine degradation II (mammalian): 2, 6
- methylglyoxal degradation I: 2, 10
- mono-trans, poly-cis decaprenyl phosphate biosynthesis: 2, 112
- guanine and guanosine salvage II: 2, 4
- 6-hydroxymethyl-dihydropterin diphosphate biosynthesis II (Methanocaldococcus): 2, 1
- tetrahydromethanopterin biosynthesis: 2, 1
- tetrahydrofolate biosynthesis II: 2, 4
- S-adenosyl-L-methionine salvage I: 2, 3
- L-methionine biosynthesis III: 2, 2
- L-methionine salvage from L-homocysteine: 2, 8
- L-threonine biosynthesis: 2, 4
- ferrichrome A biosynthesis: 2, 5
- 3-hydroxy-4-methyl-anthranilate biosynthesis I: 2, 10
- L-tryptophan degradation XI (mammalian, via kynurenine): 2, 10
- L-tryptophan degradation to 2-amino-3-carboxymuconate semialdehyde: 2, 10
- 3-hydroxy-4-methyl-anthranilate biosynthesis II: 2, 10
- traumatin and (Z)-3-hexen-1-yl acetate biosynthesis: 2, 3
- crotonyl-CoA/ethylmalonyl-CoA/hydroxybutyryl-CoA cycle (engineered): 2, 13
- beta-1,4-D-mannosyl-N-acetyl-D-glucosamine degradation: 2, 8
- 1,5-anhydrofructose degradation: 2, 10
- propanoyl CoA degradation I: 2, 21
- mRNA capping I: 2, 6
- phosphatidylinositol biosynthesis I (bacteria): 2, 23
- myo-inositol biosynthesis: 2, 10
- streptomycin biosynthesis: 2, 16
- myo-inositol degradation I: 2, 13
- NAD phosphorylation and dephosphorylation: 2, 11
- NAD phosphorylation and transhydrogenation: 2, 11
- CMP-N-acetylneuraminate biosynthesis I (eukaryotes): 2, 1
- nitrate reduction V (assimilatory): 2, 11
- hydroxymethylpyrimidine salvage: 2, 3
- L-citrulline degradation: 2, 2
- superpathway of ornithine degradation: 2, 7
- Methanobacterium thermoautotrophicum biosynthetic metabolism: 2, 5
- CO2 fixation into oxaloacetate (anaplerotic): 2, 26
- L-cysteine biosynthesis IX (Trichomonas vaginalis): 2, 4
- phosphatidylglycerol biosynthesis II (non-plastidic): 2, 6
- phosphatidylglycerol biosynthesis I (plastidic): 2, 6
- pyruvate fermentation to acetate II: 2, 6
- phosphatidylethanolamine biosynthesis I: 2, 5
- starch degradation V: 2, 9
- L-cysteine biosynthesis VII (from S-sulfo-L-cysteine): 2, 5